L-arginine biosynthesis in Erythrobacter neustonensis

Class: Amino-acid biosynthesis. Proteins placed by automatic annotation (unreviewed entries).

Sub-pathway: N(2)-acetyl-L-ornithine from L-glutamate
Step 1 of 4: amino-acid N-acetyltransferase (EC 2.3.1.1); glutamate N-acetyltransferase (EC 2.3.1.35). Genes: argJ (A9D12_11090, A0A192D5U6)
  L-glutamate + acetyl-CoA = N-acetyl-L-glutamate + CoA + H(+) [RHEA:24292]
  N(2)-acetyl-L-ornithine + L-glutamate = N-acetyl-L-glutamate + L-ornithine [RHEA:15349]
Step 2 of 4: acetylglutamate kinase (EC 2.7.2.8). Genes: argB (A9D12_05845, A0A192D8N7)
  N-acetyl-L-glutamate + ATP = N-acetyl-L-glutamyl 5-phosphate + ADP [RHEA:14629]
Step 3 of 4: N-acetyl-gamma-glutamyl-phosphate reductase (EC 1.2.1.38). Genes: argC (A9D12_08765, A0A192D4R7)
  N-acetyl-L-glutamate 5-semialdehyde + phosphate + NADP(+) = N-acetyl-L-glutamyl 5-phosphate + NADPH + H(+) [RHEA:21588]
Step 4 of 4: acetylornithine transaminase (EC 2.6.1.11). Genes: argD (A9D12_03750, A0A192D363)
  N(2)-acetyl-L-ornithine + 2-oxoglutarate = N-acetyl-L-glutamate 5-semialdehyde + L-glutamate [RHEA:18049]

Sub-pathway: carbamoyl phosphate from bicarbonate
Step 1 of 1: carbamoyl-phosphate synthase (glutamine-hydrolyzing) (EC 6.3.5.5). Genes: carA (A9D12_11825, A0A192D6V8)
  hydrogencarbonate + L-glutamine + 2 ATP + H2O = carbamoyl phosphate + L-glutamate + 2 ADP + phosphate + 2 H(+) [RHEA:18633]
  L-glutamine + H2O = L-glutamate + NH4(+) [RHEA:15889]
Step 1 of 1: carbamoyl-phosphate synthase (glutamine-hydrolyzing) (EC 6.3.5.5); carbamoyl-phosphate synthase (ammonia) (EC 6.3.4.16). Genes: carB (A9D12_11830, A0A192D5Y5)
  hydrogencarbonate + L-glutamine + 2 ATP + H2O = carbamoyl phosphate + L-glutamate + 2 ADP + phosphate + 2 H(+) [RHEA:18633]
  hydrogencarbonate + NH4(+) + 2 ATP = carbamoyl phosphate + 2 ADP + phosphate + 2 H(+) [RHEA:18029]

Sub-pathway: L-arginine from L-ornithine and carbamoyl phosphate
Step 2 of 3: argininosuccinate synthase (EC 6.3.4.5). Genes: argG (A9D12_13650, A0A192D7I0)
  L-citrulline + L-aspartate + ATP = 2-(N(omega)-L-arginino)succinate + AMP + diphosphate + H(+) [RHEA:10932]
Step 3 of 3: argininosuccinate lyase (EC 4.3.2.1). Genes: argH (A9D12_09170, A0A192D893)
  2-(N(omega)-L-arginino)succinate = fumarate + L-arginine [RHEA:24020]
